Reactions with no subsystem in Aeromonas bestiarum (part 3 of 3)
Subsystem of Aeromonas_bestiarum_S27_bc27__testmultiplegenomes_RAST_fbamodel_SEED_model (TheMEMOLab/SalmonMicrobialGenomeAtlas_SMGA), a genome-scale metabolic model of Aeromonas bestiarum. It holds 313 reactions and 257 genes.

- 6-methyl-3-hydroxy-octanoyl-ACP <-> H2O + 6-methyl-trans-oct-2-enoyl-ACP in the cytosol_0. 6-methyl-3-hydroxy-octanoyl-ACP hydro-lyase (EC 4.2.1.0), encoded by Aeromonas_bestiarum_S27_bc27__testmultiplegenomes.RAST.CDS.760.
- -> RNA transcription in the cytosol_0. RNA transcription, encoded by Aeromonas_bestiarum_S27_bc27__testmultiplegenomes.RAST.CDS.4153 and (Aeromonas_bestiarum_S27_bc27__testmultiplegenomes.RAST.CDS.3401 or Aeromonas_bestiarum_S27_bc27__testmultiplegenomes.RAST.CDS.3400) and Aeromonas_bestiarum_S27_bc27__testmultiplegenomes.RAST.CDS.3967 and Aeromonas_bestiarum_S27_bc27__testmultiplegenomes.RAST.CDS.430 and Aeromonas_bestiarum_S27_bc27__testmultiplegenomes.RAST.CDS.3096 and Aeromonas_bestiarum_S27_bc27__testmultiplegenomes.RAST.CDS.3931 and Aeromonas_bestiarum_S27_bc27__testmultiplegenomes.RAST.CDS.2841 and (Aeromonas_bestiarum_S27_bc27__testmultiplegenomes.RAST.CDS.3400 or Aeromonas_bestiarum_S27_bc27__testmultiplegenomes.RAST.CDS.3401).
- (R)-3-hydroxy-cis-dodec-5-enoyl-[acyl-carrier protein] <-> H2O + trans-3-cis-5-dodecenoyl-[acyl-carrier protein] in the cytosol_0. 3-hydroxyacyl-[acyl-carrier-protein] dehydratase (n-C12:1) (EC 4.2.1.61), encoded by Aeromonas_bestiarum_S27_bc27__testmultiplegenomes.RAST.CDS.760 or Aeromonas_bestiarum_S27_bc27__testmultiplegenomes.RAST.CDS.1881.
- H2O + two linked disacharide pentapeptide and tetrapeptide murein units (uncrosslinked, middle of chain) <-> D-Alanine + two linked disacharide tetrapeptide murein units (uncrosslinked, middle of chain) in the cytosol_0. murein D,D-carboxypeptidase (murein5p4p) (periplasm) (EC 3.4.16.4), encoded by Aeromonas_bestiarum_S27_bc27__testmultiplegenomes.RAST.CDS.4194 or Aeromonas_bestiarum_S27_bc27__testmultiplegenomes.RAST.CDS.1132.
- H2O + two disacharide linked murein units, pentapeptide crosslinked tetrapeptide (A2pm->D-ala) (middle of chain) <-> D-Alanine + two disacharide linked murein units, tetrapeptide corsslinked tetrapeptide (A2pm->D-ala) (middle of chain) in the cytosol_0. murein D,D-carboxypeptidase (murein5px4p) (periplasm) (EC 3.4.16.4), encoded by Aeromonas_bestiarum_S27_bc27__testmultiplegenomes.RAST.CDS.4194 or Aeromonas_bestiarum_S27_bc27__testmultiplegenomes.RAST.CDS.1132.
- (R)-3-hydroxy-cis-vacc-11-enoyl-[acyl-carrier protein] <-> H2O + trans-3-cis-11-vacceoyl-[acyl-carrier protein] in the cytosol_0. 3-hydroxyacyl-[acyl-carrier-protein] dehydratase (n-C18:1) (EC 4.2.1.61), encoded by Aeromonas_bestiarum_S27_bc27__testmultiplegenomes.RAST.CDS.760.
- H2O + GDP-mannose <-> GDP + D-Mannose in the cytosol_0. GDP-mannose mannosyl hydrolase, encoded by Aeromonas_bestiarum_S27_bc27__testmultiplegenomes.RAST.CDS.1488.
- 14-methyl-3-hydroxy-hexa-decanoyl-ACP <-> H2O + 14-methyl-trans-hexa-dec-2-enoyl-ACP in the cytosol_0. 14-methyl-3-hydroxy-hexa-decanoyl-ACP hydro-lyase (EC 4.2.1.0), encoded by Aeromonas_bestiarum_S27_bc27__testmultiplegenomes.RAST.CDS.1881 or Aeromonas_bestiarum_S27_bc27__testmultiplegenomes.RAST.CDS.760.
- H2O + NAD + Aminoacetaldehyde -> NADH + Glycine + 2 H+ in the cytosol_0. aldehyde dehydrogenase (aminoacetaldehyde, NAD), encoded by Aeromonas_bestiarum_S27_bc27__testmultiplegenomes.RAST.CDS.2940 or Aeromonas_bestiarum_S27_bc27__testmultiplegenomes.RAST.CDS.4575 or Aeromonas_bestiarum_S27_bc27__testmultiplegenomes.RAST.CDS.1817.
- Acetyl-CoA + Maltose -> CoA + Acetyl-maltose in the cytosol_0. Acetyl-CoA:maltose O-acetyltransferase (EC 2.3.1.79), encoded by Aeromonas_bestiarum_S27_bc27__testmultiplegenomes.RAST.CDS.3713.
- H2O + Ala-Leu -> L-Alanine + L-Leucine in the cytosol_0. aminopeptidase (EC 3.4.13.18), encoded by Aeromonas_bestiarum_S27_bc27__testmultiplegenomes.RAST.CDS.1894 or Aeromonas_bestiarum_S27_bc27__testmultiplegenomes.RAST.CDS.50 or Aeromonas_bestiarum_S27_bc27__testmultiplegenomes.RAST.CDS.769 or Aeromonas_bestiarum_S27_bc27__testmultiplegenomes.RAST.CDS.2471 or Aeromonas_bestiarum_S27_bc27__testmultiplegenomes.RAST.CDS.50 or (Aeromonas_bestiarum_S27_bc27__testmultiplegenomes.RAST.CDS.134 or Aeromonas_bestiarum_S27_bc27__testmultiplegenomes.RAST.CDS.133).
- 15-methyl-3-hydroxy-hexa-decanoyl-ACP <-> H2O + 15-methyl-trans-hexa-dec-2-enoyl-ACP in the cytosol_0. 15-methyl-3-hydroxy-hexa-decanoyl-ACP hydro-lyase (EC 4.2.1.0), encoded by Aeromonas_bestiarum_S27_bc27__testmultiplegenomes.RAST.CDS.760 or Aeromonas_bestiarum_S27_bc27__testmultiplegenomes.RAST.CDS.1881.
- ATP + CoA + fa12 -> PPi + AMP + fa12coa in the cytosol_0. FACOAL170(anteiso) (EC 6.2.1.3), encoded by Aeromonas_bestiarum_S27_bc27__testmultiplegenomes.RAST.CDS.3842 or Aeromonas_bestiarum_S27_bc27__testmultiplegenomes.RAST.CDS.518 or Aeromonas_bestiarum_S27_bc27__testmultiplegenomes.RAST.CDS.609 or Aeromonas_bestiarum_S27_bc27__testmultiplegenomes.RAST.CDS.4067 or Aeromonas_bestiarum_S27_bc27__testmultiplegenomes.RAST.CDS.4233 or Aeromonas_bestiarum_S27_bc27__testmultiplegenomes.RAST.CDS.608.
- -> Protein biosynthesis in the cytosol_0. Protein biosynthesis, encoded by (Aeromonas_bestiarum_S27_bc27__testmultiplegenomes.RAST.CDS.3830 and Aeromonas_bestiarum_S27_bc27__testmultiplegenomes.RAST.CDS.2859 and Aeromonas_bestiarum_S27_bc27__testmultiplegenomes.RAST.CDS.2840 and Aeromonas_bestiarum_S27_bc27__testmultiplegenomes.RAST.CDS.3521 and Aeromonas_bestiarum_S27_bc27__testmultiplegenomes.RAST.CDS.3799 and Aeromonas_bestiarum_S27_bc27__testmultiplegenomes.RAST.CDS.2858 and Aeromonas_bestiarum_S27_bc27__testmultiplegenomes.RAST.CDS.2866 and Aeromonas_bestiarum_S27_bc27__testmultiplegenomes.RAST.CDS.2861 and Aeromonas_bestiarum_S27_bc27__testmultiplegenomes.RAST.CDS.2852 and Aeromonas_bestiarum_S27_bc27__testmultiplegenomes.RAST.CDS.4157 and Aeromonas_bestiarum_S27_bc27__testmultiplegenomes.RAST.CDS.2853 and Aeromonas_bestiarum_S27_bc27__testmultiplegenomes.RAST.CDS.804 and Aeromonas_bestiarum_S27_bc27__testmultiplegenomes.RAST.CDS.801 and Aeromonas_bestiarum_S27_bc27__testmultiplegenomes.RAST.CDS.803 and Aeromonas_bestiarum_S27_bc27__testmultiplegenomes.RAST.CDS.3095 and Aeromonas_bestiarum_S27_bc27__testmultiplegenomes.RAST.CDS.3015 and Aeromonas_bestiarum_S27_bc27__testmultiplegenomes.RAST.CDS.2865 and Aeromonas_bestiarum_S27_bc27__testmultiplegenomes.RAST.CDS.3014 and Aeromonas_bestiarum_S27_bc27__testmultiplegenomes.RAST.CDS.2925 and Aeromonas_bestiarum_S27_bc27__testmultiplegenomes.RAST.CDS.2223 and Aeromonas_bestiarum_S27_bc27__testmultiplegenomes.RAST.CDS.421 and Aeromonas_bestiarum_S27_bc27__testmultiplegenomes.RAST.CDS.4588 and Aeromonas_bestiarum_S27_bc27__testmultiplegenomes.RAST.CDS.3408 and Aeromonas_bestiarum_S27_bc27__testmultiplegenomes.RAST.CDS.3783 and (Aeromonas_bestiarum_S27_bc27__testmultiplegenomes.RAST.CDS.3253 or Aeromonas_bestiarum_S27_bc27__testmultiplegenomes.RAST.CDS.422) and Aeromonas_bestiarum_S27_bc27__testmultiplegenomes.RAST.CDS.704 and Aeromonas_bestiarum_S27_bc27__testmultiplegenomes.RAST.CDS.721 and Aeromonas_bestiarum_S27_bc27__testmultiplegenomes.RAST.CDS.2850 and Aeromonas_bestiarum_S27_bc27__testmultiplegenomes.RAST.CDS.3802 and Aeromonas_bestiarum_S27_bc27__testmultiplegenomes.RAST.CDS.493 and Aeromonas_bestiarum_S27_bc27__testmultiplegenomes.RAST.CDS.2842 and Aeromonas_bestiarum_S27_bc27__testmultiplegenomes.RAST.CDS.2856 and Aeromonas_bestiarum_S27_bc27__testmultiplegenomes.RAST.CDS.2855 and Aeromonas_bestiarum_S27_bc27__testmultiplegenomes.RAST.CDS.3831 and Aeromonas_bestiarum_S27_bc27__testmultiplegenomes.RAST.CDS.4205 and Aeromonas_bestiarum_S27_bc27__testmultiplegenomes.RAST.CDS.3397 and Aeromonas_bestiarum_S27_bc27__testmultiplegenomes.RAST.CDS.2846 and Aeromonas_bestiarum_S27_bc27__testmultiplegenomes.RAST.CDS.2851 and Aeromonas_bestiarum_S27_bc27__testmultiplegenomes.RAST.CDS.3522 and Aeromonas_bestiarum_S27_bc27__testmultiplegenomes.RAST.CDS.1339 and Aeromonas_bestiarum_S27_bc27__testmultiplegenomes.RAST.CDS.4061 and Aeromonas_bestiarum_S27_bc27__testmultiplegenomes.RAST.CDS.2848 and Aeromonas_bestiarum_S27_bc27__testmultiplegenomes.RAST.CDS.3964 and Aeromonas_bestiarum_S27_bc27__testmultiplegenomes.RAST.CDS.2849 and Aeromonas_bestiarum_S27_bc27__testmultiplegenomes.RAST.CDS.2863 and (Aeromonas_bestiarum_S27_bc27__testmultiplegenomes.RAST.CDS.3044 or Aeromonas_bestiarum_S27_bc27__testmultiplegenomes.RAST.CDS.4269) and Aeromonas_bestiarum_S27_bc27__testmultiplegenomes.RAST.CDS.4547 and Aeromonas_bestiarum_S27_bc27__testmultiplegenomes.RAST.CDS.3317 and Aeromonas_bestiarum_S27_bc27__testmultiplegenomes.RAST.CDS.3398 and Aeromonas_bestiarum_S27_bc27__testmultiplegenomes.RAST.CDS.3832 and Aeromonas_bestiarum_S27_bc27__testmultiplegenomes.RAST.CDS.4062 and Aeromonas_bestiarum_S27_bc27__testmultiplegenomes.RAST.CDS.2862 and Aeromonas_bestiarum_S27_bc27__testmultiplegenomes.RAST.CDS.802 and Aeromonas_bestiarum_S27_bc27__testmultiplegenomes.RAST.CDS.2864 and (Aeromonas_bestiarum_S27_bc27__testmultiplegenomes.RAST.CDS.3687 or Aeromonas_bestiarum_S27_bc27__testmultiplegenomes.RAST.CDS.4364) and Aeromonas_bestiarum_S27_bc27__testmultiplegenomes.RAST.CDS.2847 and Aeromonas_bestiarum_S27_bc27__testmultiplegenomes.RAST.CDS.806 and Aeromonas_bestiarum_S27_bc27__testmultiplegenomes.RAST.CDS.1893 and Aeromonas_bestiarum_S27_bc27__testmultiplegenomes.RAST.CDS.2860 and Aeromonas_bestiarum_S27_bc27__testmultiplegenomes.RAST.CDS.2854 and Aeromonas_bestiarum_S27_bc27__testmultiplegenomes.RAST.CDS.2479 and Aeromonas_bestiarum_S27_bc27__testmultiplegenomes.RAST.CDS.140 and Aeromonas_bestiarum_S27_bc27__testmultiplegenomes.RAST.CDS.3786 and Aeromonas_bestiarum_S27_bc27__testmultiplegenomes.RAST.CDS.2149 and Aeromonas_bestiarum_S27_bc27__testmultiplegenomes.RAST.CDS.3407 and Aeromonas_bestiarum_S27_bc27__testmultiplegenomes.RAST.CDS.2843 and Aeromonas_bestiarum_S27_bc27__testmultiplegenomes.RAST.CDS.2473 and Aeromonas_bestiarum_S27_bc27__testmultiplegenomes.RAST.CDS.3193 and Aeromonas_bestiarum_S27_bc27__testmultiplegenomes.RAST.CDS.3192 and Aeromonas_bestiarum_S27_bc27__testmultiplegenomes.RAST.CDS.2844 and Aeromonas_bestiarum_S27_bc27__testmultiplegenomes.RAST.CDS.2857) or Aeromonas_bestiarum_S27_bc27__testmultiplegenomes.RAST.CDS.1861 or Aeromonas_bestiarum_S27_bc27__testmultiplegenomes.RAST.CDS.691 or Aeromonas_bestiarum_S27_bc27__testmultiplegenomes.RAST.CDS.3396 or Aeromonas_bestiarum_S27_bc27__testmultiplegenomes.RAST.CDS.3399.
- H2O + Tetradecenoyl-CoA -> CoA + 2 H+ + tetradecenoate in the cytosol_0. fatty-acid-CoA thioesterase (tetradecenoate), encoded by Aeromonas_bestiarum_S27_bc27__testmultiplegenomes.RAST.CDS.1509.
- (R)-3-hydroxy-cis-palm-9-eoyl-[acyl-carrier protein] <-> H2O + trans-3-cis-9-palmitoleoyl-[acyl-carrier protein] in the cytosol_0. 3-hydroxyacyl-[acyl-carrier-protein] dehydratase (n-C16:1) (EC 4.2.1.61), encoded by Aeromonas_bestiarum_S27_bc27__testmultiplegenomes.RAST.CDS.760.
- ATP + Phosphate <-> ADP + PPi in the cytosol_0. polyphosphate kinase (EC 2.7.4.1), encoded by Aeromonas_bestiarum_S27_bc27__testmultiplegenomes.RAST.CDS.1428.
- NADP + GDP-L-rhamnose <-> NADPH + H+ + GDP-4-oxo-L-rhamnose in the cytosol_0. dTDP-6-deoxy-L-mannose:NADP+ 4-oxidoreductase (EC 1.1.1.133), encoded by Aeromonas_bestiarum_S27_bc27__testmultiplegenomes.RAST.CDS.1480.
- H2O + NAD + Glyoxalate <-> NADH + 2 H+ + Oxalate in the cytosol_0. aldehyde dehydrogenase (glyoxylate, NAD), encoded by Aeromonas_bestiarum_S27_bc27__testmultiplegenomes.RAST.CDS.4575 or Aeromonas_bestiarum_S27_bc27__testmultiplegenomes.RAST.CDS.2940 or Aeromonas_bestiarum_S27_bc27__testmultiplegenomes.RAST.CDS.1817.
- NAD + D-mannitol-1-phosphate <-> NADH + H+ + D-fructose-6-phosphate in the cytosol_0. D-Mannitol-1-phosphate:NAD+ 5-oxidoreductase (EC 1.1.1.17), encoded by Aeromonas_bestiarum_S27_bc27__testmultiplegenomes.RAST.CDS.2613.
- D-glucose-6-phosphate <-> D-fructose-6-phosphate in the cytosol_0. D glucose 6 phosphate aldose ketose isomerase (EC 5.3.1.9), encoded by Aeromonas_bestiarum_S27_bc27__testmultiplegenomes.RAST.CDS.3023.
- D-mannose-6-phosphate <-> D-fructose-6-phosphate in the cytosol_0. D mannose 6 phosphate aldose ketose isomerase (EC 5.3.1.8), encoded by Aeromonas_bestiarum_S27_bc27__testmultiplegenomes.RAST.CDS.1487 or Aeromonas_bestiarum_S27_bc27__testmultiplegenomes.RAST.CDS.1613.
- H2O + N-Acetyl-D-glucosamine(anhydrous)N-Acetylmuramyl-tripeptide <-> L-alanine-D-glutamate-meso-2,6-diaminoheptanedioate + N-Acetyl-D-glucosamine(anhydrous)N-Acetylmuramic acid in the cytosol_0. N-Acetyl-D-glucosamine(anhydrous)N-Acetylmuramyl-tripeptide amidase, encoded by (Aeromonas_bestiarum_S27_bc27__testmultiplegenomes.RAST.CDS.3603 or Aeromonas_bestiarum_S27_bc27__testmultiplegenomes.RAST.CDS.3945) or (Aeromonas_bestiarum_S27_bc27__testmultiplegenomes.RAST.CDS.3945 or Aeromonas_bestiarum_S27_bc27__testmultiplegenomes.RAST.CDS.4052).
- H2O + 1,6-anhydrous-N-Acetylmuramyl-tripeptide <-> L-alanine-D-glutamate-meso-2,6-diaminoheptanedioate + 1,6-anhydrous-N-Acetylmuramate in the cytosol_0. anhydrous-N-Acetylmuramyl-tripeptide amidase, encoded by (Aeromonas_bestiarum_S27_bc27__testmultiplegenomes.RAST.CDS.3945 or Aeromonas_bestiarum_S27_bc27__testmultiplegenomes.RAST.CDS.3603) or (Aeromonas_bestiarum_S27_bc27__testmultiplegenomes.RAST.CDS.3945 or Aeromonas_bestiarum_S27_bc27__testmultiplegenomes.RAST.CDS.4052).
- H2O + ATP + 1,6-anhydrous-N-Acetylmuramate -> ADP + MurNAc 6-phosphate in the cytosol_0. 1,6-anhydrous-N-Acetylmuramate kinase, encoded by Aeromonas_bestiarum_S27_bc27__testmultiplegenomes.RAST.CDS.4361.
- H2O + 1,6-anhydrous-N-Acetylmuramyl-tetrapeptide <-> L-alanine-D-glutamate-meso-2,6-diaminoheptanedioate-D-alanine + 1,6-anhydrous-N-Acetylmuramate in the cytosol_0. anhydrous-N-Acetylmuramyl-tetrapeptide amidase, encoded by (Aeromonas_bestiarum_S27_bc27__testmultiplegenomes.RAST.CDS.3603 or Aeromonas_bestiarum_S27_bc27__testmultiplegenomes.RAST.CDS.3945) or (Aeromonas_bestiarum_S27_bc27__testmultiplegenomes.RAST.CDS.3945 or Aeromonas_bestiarum_S27_bc27__testmultiplegenomes.RAST.CDS.4052).
- ATP + UDP-MurNAc + L-alanine-D-glutamate-meso-2,6-diaminoheptanedioate-D-alanine -> ADP + Phosphate + H+ + UDP-N-acetylmuramoyl-L-alanyl-D-gamma-glutamyl-meso-2,6-diaminopimelate-D-alanine in the cytosol_0. UDP-N-acetylmuramate:L-alanyl-gamma-D-glutamyl-meso-diaminopimelate-D-alanine ligase, encoded by Aeromonas_bestiarum_S27_bc27__testmultiplegenomes.RAST.CDS.2312.
- ATP + 1,2-Diisohexadecanoyl-sn-glycerol -> ADP + 1,2-diisohexadecanoyl-sn-glycerol 3-phosphate in the cytosol_0. isohexadecanoyl-Diacylglycerol kinase (EC 2.7.1.107), encoded by Aeromonas_bestiarum_S27_bc27__testmultiplegenomes.RAST.CDS.1313.
- CTP + 1,2-diisohexadecanoyl-sn-glycerol 3-phosphate -> PPi + H+ + CDP-1,2-diisohexadecanoylglycerol in the cytosol_0. isohexadecanoyl-phosphatidate cytidylyltransferase (EC 2.7.7.41), encoded by Aeromonas_bestiarum_S27_bc27__testmultiplegenomes.RAST.CDS.1888.
- H2O + 2-Acyl-sn-glycero-3-phosphoglycerol tetradec-7-enoyl -> H+ + Glycerophosphoglycerol + tetradecenoate in the cytosol_0. Lysophospholipase L2 (2-acylglycerophosphoglycerol, n-C14:1) (EC 3.1.1.5), encoded by Aeromonas_bestiarum_S27_bc27__testmultiplegenomes.RAST.CDS.3057.
- H2O [cytosol_0] + ATP [cytosol_0] + 2 Citrate [extracellular_0] + fe3 [extracellular_0] -> ADP [cytosol_0] + Phosphate [cytosol_0] + H+ [cytosol_0] + 2 Citrate [cytosol_0] + fe3 [cytosol_0]. iron (III) dicitrate transport via ABC system, encoded by Aeromonas_bestiarum_S27_bc27__testmultiplegenomes.RAST.CDS.880 or Aeromonas_bestiarum_S27_bc27__testmultiplegenomes.RAST.CDS.1050.
- ATP + 1,2-Diacyl-sn-glycerol dioctadecanoyl -> ADP + 1,2-dioctadecanoyl-sn-glycerol 3-phosphate in the cytosol_0. diacylglycerol kinase (n-C18:0) (EC 2.7.1.107), encoded by Aeromonas_bestiarum_S27_bc27__testmultiplegenomes.RAST.CDS.1313.
- H2O + 1,3-Bisphospho-D-glycerate -> Phosphate + H+ + 3-Phosphoglycerate in the cytosol_0. 3-Phospho-D-glyceroyl phosphate phosphohydrolase (EC 3.6.1.7), encoded by Aeromonas_bestiarum_S27_bc27__testmultiplegenomes.RAST.CDS.921 or Aeromonas_bestiarum_S27_bc27__testmultiplegenomes.RAST.CDS.702.
- ATP + D-Fructose -> ADP + H+ + D-fructose-6-phosphate in the cytosol_0. ATP:D-fructose 6-phosphotransferase (EC 2.7.1.1, 2.7.1.4), encoded by Aeromonas_bestiarum_S27_bc27__testmultiplegenomes.RAST.CDS.3307.
- H2O + Arbutin-6P <-> D-glucose-6-phosphate + Quinol in the cytosol_0. Arbutin 6-phosphate glucohydrolase (EC 3.2.1.86), encoded by Aeromonas_bestiarum_S27_bc27__testmultiplegenomes.RAST.CDS.3681 or Aeromonas_bestiarum_S27_bc27__testmultiplegenomes.RAST.CDS.865.
- 13-methyl-3-hydroxy-tetra-decanoyl-ACP <-> H2O + 13-methyl-trans-tetra-dec-2-enoyl-ACP in the cytosol_0. 13-methyl-3-hydroxy-tetra-decanoyl-ACP hydro-lyase (EC 4.2.1.0), encoded by Aeromonas_bestiarum_S27_bc27__testmultiplegenomes.RAST.CDS.760.
- H2O + Salicin-6P -> D-glucose-6-phosphate + Saligenin in the cytosol_0. 6 phospho beta glucosidase, encoded by Aeromonas_bestiarum_S27_bc27__testmultiplegenomes.RAST.CDS.865 or Aeromonas_bestiarum_S27_bc27__testmultiplegenomes.RAST.CDS.3681.
- ATP + 1,2-Diisoheptadecanoyl-sn-glycerol <-> ADP + 1,2-diisoheptadecanoyl-sn-glycerol 3-phosphate in the cytosol_0. isoheptadecanoyl-Diacylglycerol kinase (EC 2.7.1.107), encoded by Aeromonas_bestiarum_S27_bc27__testmultiplegenomes.RAST.CDS.1313.
- CTP + 1,2-diisoheptadecanoyl-sn-glycerol 3-phosphate -> PPi + H+ + CDP-1,2-diisoheptadecanoylglycerol in the cytosol_0. isoheptadecanoyl-phosphatidate cytidylyltransferase (EC 2.7.7.41), encoded by Aeromonas_bestiarum_S27_bc27__testmultiplegenomes.RAST.CDS.1888.
- R-3-Hydroxyoctadecanoyl-acyl-carrierprotein- <-> H2O + trans-octadec-2-enoyl-[acyl-carrier protein] in the cytosol_0. 3-hydroxyacyl-[acyl-carrier-protein] dehydratase (n-C18:0) (EC 4.2.1.61), encoded by Aeromonas_bestiarum_S27_bc27__testmultiplegenomes.RAST.CDS.1881.
- 10-methyl-3-hydroxy-dodecanoyl-ACP <-> H2O + 10-methyl-trans-dodec-2-enoyl-ACP in the cytosol_0. 10-methyl-3-hydroxy-dodecanoyl-ACP hydro-lyase (EC 4.2.1.0), encoded by Aeromonas_bestiarum_S27_bc27__testmultiplegenomes.RAST.CDS.1881 or Aeromonas_bestiarum_S27_bc27__testmultiplegenomes.RAST.CDS.760.
- hexadecanoyl-acp + Malonyl-acyl-carrierprotein- -> CO2 + ACP + 3-Oxooctodecanoyl-ACP in the cytosol_0. 3-Oxooctodecanoyl-ACP:malonyl-[acyl-carrier-protein] C-acyltransferase (decarboxylating) (EC 2.3.1.0), encoded by Aeromonas_bestiarum_S27_bc27__testmultiplegenomes.RAST.CDS.431 or Aeromonas_bestiarum_S27_bc27__testmultiplegenomes.RAST.CDS.727 or Aeromonas_bestiarum_S27_bc27__testmultiplegenomes.RAST.CDS.2166 or Aeromonas_bestiarum_S27_bc27__testmultiplegenomes.RAST.CDS.2179.
- NADPH + H+ + 3-Oxooctodecanoyl-ACP <-> NADP + 3-Hydroxyoctodecanoyl-ACP in the cytosol_0. 3-Hydroxyoctodecanoyl-ACP:NADP+ oxidoreductase (EC 1.1.1.0), encoded by Aeromonas_bestiarum_S27_bc27__testmultiplegenomes.RAST.CDS.725.
- 3-Hydroxyoctodecanoyl-ACP <-> H2O + trans-Octodec-2-enoyl-ACP in the cytosol_0. trans-Octodec-2-enoyl-ACP hydro-lyase (EC 4.2.1.0), encoded by Aeromonas_bestiarum_S27_bc27__testmultiplegenomes.RAST.CDS.1881.
- H2O + 5-Hydroxyisourate -> CO2 + H+ + (R)-Allantoin in the cytosol_0. rxn04132, encoded by unknown gene.
- NADH + 2 O2 + 2 NO -> NAD + H+ + 2 Nitrate in the cytosol_0. nitric oxide, NAD(P)H2:oxygen oxidoreductase (EC 1.14.12.17), encoded by Aeromonas_bestiarum_S27_bc27__testmultiplegenomes.RAST.CDS.3778.
- ATP + 1,2-Dianteisopentadecanoyl-sn-glycerol <-> ADP + 1,2-dianteisopentadecanoyl-sn-glycerol 3-phosphate in the cytosol_0. anteisopentadecanoyl-Diacylglycerol kinase (EC 2.7.1.107), encoded by Aeromonas_bestiarum_S27_bc27__testmultiplegenomes.RAST.CDS.1313.
- CTP + 1,2-dianteisopentadecanoyl-sn-glycerol 3-phosphate -> PPi + H+ + CDP-1,2-dianteisopentadecanoylglycerol in the cytosol_0. anteisopentadecanoyl-phosphatidate cytidylyltransferase (EC 2.7.7.41), encoded by Aeromonas_bestiarum_S27_bc27__testmultiplegenomes.RAST.CDS.1888.
- 9-methyl-3-hydroxy-decanoyl-ACP <-> H2O + 9-methyl-trans-dec-2-enoyl-ACP in the cytosol_0. 9-methyl-3-hydroxy-decanoyl-ACP hydro-lyase (EC 4.2.1.0), encoded by Aeromonas_bestiarum_S27_bc27__testmultiplegenomes.RAST.CDS.760.
- H2O + 2-Acyl-sn-glycero-3-phosphoethanolamine tetradec-7-enoyl -> H+ + Glycerophosphoethanolamine + tetradecenoate in the cytosol_0. Lysophospholipase L2 (2-acylglycerophosphoethanolamine, n-C14:1) (EC 3.1.1.5), encoded by Aeromonas_bestiarum_S27_bc27__testmultiplegenomes.RAST.CDS.3057.
- ATP + CoA + fa1 -> PPi + AMP + fa1coa in the cytosol_0. FACOAL140(ISO) (EC 6.2.1.3), encoded by Aeromonas_bestiarum_S27_bc27__testmultiplegenomes.RAST.CDS.3842 or Aeromonas_bestiarum_S27_bc27__testmultiplegenomes.RAST.CDS.518 or Aeromonas_bestiarum_S27_bc27__testmultiplegenomes.RAST.CDS.609 or Aeromonas_bestiarum_S27_bc27__testmultiplegenomes.RAST.CDS.4233 or Aeromonas_bestiarum_S27_bc27__testmultiplegenomes.RAST.CDS.4067 or Aeromonas_bestiarum_S27_bc27__testmultiplegenomes.RAST.CDS.608.
- NADPH + 2 O2 + 2 NO -> NADP + H+ + 2 Nitrate in the cytosol_0. nitric oxide, NADPH2:oxygen oxidoreductase (EC 1.14.12.17), encoded by Aeromonas_bestiarum_S27_bc27__testmultiplegenomes.RAST.CDS.3778.
- Isopentenyldiphosphate + pendp -> PPi + H+ + all-trans-Hexaprenyl diphosphate in the cytosol_0. PPTT (EC 2.5.1.-, 2.5.1.33), encoded by Aeromonas_bestiarum_S27_bc27__testmultiplegenomes.RAST.CDS.4060.
- Isopentenyldiphosphate + all-trans-Hexaprenyl diphosphate -> PPi + H+ + all-trans-Heptaprenyl diphosphate in the cytosol_0. trans-hexaprenyltranstransferase (EC 2.5.1.-, 2.5.1.30), encoded by Aeromonas_bestiarum_S27_bc27__testmultiplegenomes.RAST.CDS.4060.
- ATP + CoA + fa11 -> PPi + AMP + fa11coa in the cytosol_0. FACOAL170(ISO) (EC 6.2.1.3), encoded by Aeromonas_bestiarum_S27_bc27__testmultiplegenomes.RAST.CDS.3842 or Aeromonas_bestiarum_S27_bc27__testmultiplegenomes.RAST.CDS.518 or Aeromonas_bestiarum_S27_bc27__testmultiplegenomes.RAST.CDS.609 or Aeromonas_bestiarum_S27_bc27__testmultiplegenomes.RAST.CDS.4233 or Aeromonas_bestiarum_S27_bc27__testmultiplegenomes.RAST.CDS.4067 or Aeromonas_bestiarum_S27_bc27__testmultiplegenomes.RAST.CDS.608.
- 4-methyl-3-hydroxy-hexanoyl-ACP <-> H2O + 4-methyl-trans-hex-2-enoyl-ACP in the cytosol_0. 4-methyl-3-hydroxy-hexanoyl-ACP hydro-lyase (EC 4.2.1.0), encoded by Aeromonas_bestiarum_S27_bc27__testmultiplegenomes.RAST.CDS.1881 or Aeromonas_bestiarum_S27_bc27__testmultiplegenomes.RAST.CDS.760.
- ATP + CoA + fa3 -> PPi + AMP + fa3coa in the cytosol_0. FACOAL150(ISO) (EC 6.2.1.3), encoded by Aeromonas_bestiarum_S27_bc27__testmultiplegenomes.RAST.CDS.4067 or Aeromonas_bestiarum_S27_bc27__testmultiplegenomes.RAST.CDS.4233 or Aeromonas_bestiarum_S27_bc27__testmultiplegenomes.RAST.CDS.608 or Aeromonas_bestiarum_S27_bc27__testmultiplegenomes.RAST.CDS.3842 or Aeromonas_bestiarum_S27_bc27__testmultiplegenomes.RAST.CDS.518 or Aeromonas_bestiarum_S27_bc27__testmultiplegenomes.RAST.CDS.609.
- H2O + 2-tetradec-7-enoyl-sn-glycerol 3-phosphate -> 2 H+ + Glycerol-3-phosphate + tetradecenoate in the cytosol_0. Lysophospholipase L2 (2-acylglycerophosphotidate, n-C14:1) (EC 3.1.1.5), encoded by Aeromonas_bestiarum_S27_bc27__testmultiplegenomes.RAST.CDS.3057.
- H2O + three disacharide linked murein units (tetrapeptide crosslinked tetrapeptide (A2pm->D-ala) & tetrapeptide corsslinked tetrapeptide (A2pm->D-ala)) (middle of chain) <-> three disacharide linked murein units (tetrapeptide crosslinked tetrapeptide (A2pm->D-ala), one uncrosslinked tetrapaptide) (middle of chain) in the cytosol_0. murein D,D-endopeptidase (murein4px4px4p) (periplasm), encoded by Aeromonas_bestiarum_S27_bc27__testmultiplegenomes.RAST.CDS.1132 or Aeromonas_bestiarum_S27_bc27__testmultiplegenomes.RAST.CDS.4194.
- ATP + 1,2-Diacyl-sn-glycerol didodecanoyl -> ADP + 1,2-didodecanoyl-sn-glycerol 3-phosphate in the cytosol_0. diacylglycerol kinase (n-C12:0) (EC 2.7.1.107), encoded by Aeromonas_bestiarum_S27_bc27__testmultiplegenomes.RAST.CDS.1313.
- CTP + 1,2-didodecanoyl-sn-glycerol 3-phosphate -> PPi + H+ + CDP-1,2-didodecanoylglycerol in the cytosol_0. CDP-diacylglycerol synthetase (n-C12:0) (EC 2.7.7.41), encoded by Aeromonas_bestiarum_S27_bc27__testmultiplegenomes.RAST.CDS.1888.
- H2O + GppppG <-> 2 GDP in the cytosol_0. Gp4G hydrolase, encoded by Aeromonas_bestiarum_S27_bc27__testmultiplegenomes.RAST.CDS.4074.
- H2O + cellobiose 6-phoshate -> D-Glucose + D-glucose-6-phosphate in the cytosol_0. 6 phospho beta D glucosyl 1 4 D glucose 6 phosphoglucohydrolase (EC 3.2.1.86), encoded by Aeromonas_bestiarum_S27_bc27__testmultiplegenomes.RAST.CDS.3681 or Aeromonas_bestiarum_S27_bc27__testmultiplegenomes.RAST.CDS.865.
- ATP + NH3 + Undecaprenyl-diphospho-N-acetylmuramoyl--N-acetylglucosamine-L-ala-D-glu-meso-2-6-diaminopimeloyl-D-ala-D-ala -> ADP + Phosphate + H+ + Undecaprenyl-diphospho-N-acetylmuramoyl-(N-acetylglucosamine)-L-alanyl-D-glutaminyl-meso-2,6-diaminopimeloyl-D-alanyl-D-alanine in the cytosol_0. Undecaprenyl-diphospho-N-acetylmuramoyl-(N-acetylglucosamine)- (EC 6.3.1.2), encoded by Aeromonas_bestiarum_S27_bc27__testmultiplegenomes.RAST.CDS.2903.
- H2O + 5-Hydroxyisourate -> CO2 + H+ + Allantoin in the cytosol_0. rxn04133, encoded by unknown gene.
- (R)-3-hydroxy-cis-myristol-7-eoyl-[acyl-carrier protein] <-> H2O + trans-3-cis-7-myristoleoyl-[acyl-carrier protein] in the cytosol_0. 3-hydroxyacyl-[acyl-carrier-protein] dehydratase (n-C14:1) (EC 4.2.1.61), encoded by Aeromonas_bestiarum_S27_bc27__testmultiplegenomes.RAST.CDS.1881 or Aeromonas_bestiarum_S27_bc27__testmultiplegenomes.RAST.CDS.760.
- H2O + Cystathionine -> NH3 + Pyruvate + Homocysteine in the cytosol_0. Cystathionine L-homocysteine-lyase (deaminating) (EC 4.4.1.8), encoded by Aeromonas_bestiarum_S27_bc27__testmultiplegenomes.RAST.CDS.1779.
- H2O + NAD + AIR <-> NADH + 2 Formate + 4 H+ + 4-Amino-5-phosphomethyl-2-methylpyrimidine in the cytosol_0. 4-amino-2-methyl-5-phosphomethylpyrimidine synthetase, encoded by Aeromonas_bestiarum_S27_bc27__testmultiplegenomes.RAST.CDS.2736.
- ATP + 1,2-Diisotetradecanoyl-sn-glycerol <-> ADP + 1,2-diisotetradecanoyl-sn-glycerol 3-phosphate in the cytosol_0. isotetradecanoyl-Diacylglycerol kinase (EC 2.7.1.107), encoded by Aeromonas_bestiarum_S27_bc27__testmultiplegenomes.RAST.CDS.1313.
- CTP + 1,2-diisotetradecanoyl-sn-glycerol 3-phosphate -> PPi + H+ + CDP-1,2-diisotetradecanoylglycerol in the cytosol_0. isotetradecanoyl-phosphatidate cytidylyltransferase (EC 2.7.7.41), encoded by Aeromonas_bestiarum_S27_bc27__testmultiplegenomes.RAST.CDS.1888.
- ATP + PPi + H+ <-> ADP + Triphosphate in the cytosol_0. polyphosphate kinase (EC 2.7.4.1), encoded by Aeromonas_bestiarum_S27_bc27__testmultiplegenomes.RAST.CDS.1428.
- H2O + Triphosphate -> Phosphate + PPi + 2 H+ in the cytosol_0. Triphosphate phosphohydrolase (EC 3.6.1.1, 3.6.1.25), encoded by Aeromonas_bestiarum_S27_bc27__testmultiplegenomes.RAST.CDS.2537.
- AMP + Triphosphate <-> ADP + PPi in the cytosol_0. adenylate kinase (Inorganic triphosphate), encoded by Aeromonas_bestiarum_S27_bc27__testmultiplegenomes.RAST.CDS.897.
- 2 ATP + Reduced-Flavoproteins + 2 Cbi(II) <-> 3 H+ + 2 Triphosphate + 2 Adenosyl cobinamide + Oxidized-Flavoproteins in the cytosol_0. rxn42230_c0 (EC 2.5.1.17), encoded by Aeromonas_bestiarum_S27_bc27__testmultiplegenomes.RAST.CDS.3263 or Aeromonas_bestiarum_S27_bc27__testmultiplegenomes.RAST.CDS.292.
- H2O + TTP -> PPi + 2 H+ + dTMP in the cytosol_0. Nucleoside triphosphate pyrophosphorylase (dttp) (EC 3.6.1.-), encoded by Aeromonas_bestiarum_S27_bc27__testmultiplegenomes.RAST.CDS.3950.
- 2 H2O + 2 Cytochrome c3+ -> H2O2 + 2 H+ + 2 Cytochrome c2+ in the cytosol_0. Ferrocytochrome-c:hydrogen-peroxide oxidoreductase (EC 1.11.1.5), encoded by Aeromonas_bestiarum_S27_bc27__testmultiplegenomes.RAST.CDS.2184.
- ATP + 1,2-Diacyl-sn-glycerol ditetradecanoyl -> ADP + 1,2-ditetradecanoyl-sn-glycerol 3-phosphate in the cytosol_0. diacylglycerol kinase (n-C14:0) (EC 2.7.1.107), encoded by Aeromonas_bestiarum_S27_bc27__testmultiplegenomes.RAST.CDS.1313.
- 2-Oxobutyrate + 2-Hydroxyethyl-ThPP <-> TPP + 2-Aceto-2-hydroxybutanoate in the cytosol_0. (S)-2-Aceto-2-hydroxybutanoate pyruvate-lyase (carboxylating) (EC 2.2.1.6), encoded by (Aeromonas_bestiarum_S27_bc27__testmultiplegenomes.RAST.CDS.3242 or Aeromonas_bestiarum_S27_bc27__testmultiplegenomes.RAST.CDS.4017) and (Aeromonas_bestiarum_S27_bc27__testmultiplegenomes.RAST.CDS.3243 or Aeromonas_bestiarum_S27_bc27__testmultiplegenomes.RAST.CDS.4018).
- NAD + 4-(Phosphonooxy)-threonine -> NADH + CO2 + 3-Amino-2-oxopropyl phosphate in the cytosol_0. 4-(phosphonooxy)threonine:NAD oxidoreductase (EC 1.1.1.262), encoded by Aeromonas_bestiarum_S27_bc27__testmultiplegenomes.RAST.CDS.4077.
- ATP + 1,2-Diacyl-sn-glycerol dihexadec-9-enoyl -> ADP + 1,2-dihexadec-9-enoyl-sn-glycerol 3-phosphate in the cytosol_0. diacylglycerol kinase (n-C16:1) (EC 2.7.1.107), encoded by Aeromonas_bestiarum_S27_bc27__testmultiplegenomes.RAST.CDS.1313.
- CTP + 1,2-dihexadec-9-enoyl-sn-glycerol 3-phosphate -> PPi + H+ + CDP-1,2-dihexadec-9-enoylglycerol in the cytosol_0. CDP-diacylglycerol synthetase (n-C16:1) (EC 2.7.7.41), encoded by Aeromonas_bestiarum_S27_bc27__testmultiplegenomes.RAST.CDS.1888.
- Lipid IV(A) + Undecaprenyl phosphate alpha-L-Ara4N <-> (2Z,6Z,10Z,14Z,18Z,22Z,26Z,30Z,34E,38E)-3,7,11,15,19,23,27,31,35,39,43-undecamethyltetratetraconta-2,6,10,14,18,22,26,30,34,38,42-undecaen-1-yl phosphate + Lipid IIA in the cytosol_0. 4 amino 4 deoxy alpha L arabinopyranosyl ditrans octacis undecaprenyl phosphate lipid IVA 4 amino 4 deoxy beta L arabinopyranosyltransferase (EC 2.4.2.43), encoded by Aeromonas_bestiarum_S27_bc27__testmultiplegenomes.RAST.CDS.4121.
- NH3 + Glyoxalate -> H2O + Iminoglycine in the cytosol_0. RXN-13329, encoded by unknown gene.
- Enterobactin + fe3 -> Fe-enterochlin in the extracellular_0. enterobactin Fe(III) binding (spontaneous), encoded by unknown gene.
- 3 (2,3-Dihydroxybenzoyl)adenylate + 3 (L-Seryl)adenylate <-> 6 AMP + 9 H+ + Enterobactin in the cytosol_0. enterochelin synthase, encoded by Aeromonas_bestiarum_S27_bc27__testmultiplegenomes.RAST.CDS.879.
- 2-C-methyl-D-erythritol2-4-cyclodiphosphate + Protein dithiol -> 1-Hydroxy-2-methyl-2-butenyl 4-diphosphate + Protein disulfide + H2O in the cytosol_0. (E)-4-hydroxy-3-methylbut-2-en-1-yl-diphosphate:protein-disulfide (EC 1.17.4.3), encoded by unknown gene.
- heptosyl-heptosyl-kdo2-lipidA + ATP -> 4 H+ + ADP + phospho-heptosyl-heptosyl-kdo2-lipidA in the cytosol_0. LPS heptose kinase I (LPS core synthesis), encoded by unknown gene.
- phospho-heptosyl-heptosyl-kdo2-lipidA + ADP-L-glycero-D-manno-heptose -> ADP + heptosyl-phospho-heptosyl-heptosyl-kdo2-lipidA in the cytosol_0. heptosyltransferase III (LPS core synthesis), encoded by unknown gene.
- ATP + heptosyl-phospho-heptosyl-heptosyl-kdo2-lipidA -> H+ + ADP + phospho-heptosyl-phospho-heptosyl-heptosyl-kdo2-lipidA in the cytosol_0. LPS heptose kinase II (LPS core synthesis), encoded by unknown gene.
- phospho-heptosyl-phospho-heptosyl-heptosyl-kdo2-lipidA + CMP-KDO -> CMP + kdo-phospho-heptosyl-phospho-heptosyl-heptosyl-kdo2-lipidA + H+ in the cytosol_0. 3-deoxy-D-manno-octulosonic acid transferase III (LPS core biosynthesis), encoded by unknown gene.
- kdo-phospho-heptosyl-phospho-heptosyl-heptosyl-kdo2-lipidA + dTDP-rhamnose + 4 H+ -> inner core oligosaccharide lipid A + dTDP in the cytosol_0. rhamnosyltransferase I (LPS core biosynthesis), encoded by unknown gene.
- UDP-glucose + inner core oligosaccharide lipid A -> glucosyl-inner core oligosaccharide lipid A + 4 H+ + UDP in the cytosol_0. glucosyltransferase I (LPS core synthesis), encoded by unknown gene.
- glucosyl-inner core oligosaccharide lipid A + UDP-glucose -> galactosyl-glucosyl-inner core oligosaccharide lipid A + UDP in the cytosol_0. galactosyltransferase I (LPS core synthesis), encoded by unknown gene.
- UDP-glucose + galactosyl-glucosyl-inner core oligosaccharide lipid A -> UDP + glucosyl-galactosyl-glucosyl-inner core oligosaccharide lipid A in the cytosol_0. glucosyltransferase II (LPS core synthesis), encoded by unknown gene.
- glucosyl-galactosyl-glucosyl-inner core oligosaccharide lipid A + UDP-glucose -> UDP + glucosyl-glucosyl-galactosyl-glucosyl-inner core oligosaccharide lipid A in the cytosol_0. glucosyltransferase III (LPS core synthesis), encoded by unknown gene.
- glucosyl-glucosyl-galactosyl-glucosyl-inner core oligosaccharide lipid A + ADP-L-glycero-D-manno-heptose -> ADP + core oligosaccharide lipid A in the cytosol_0. heptosyltransferase IV (LPS core synthesis), encoded by unknown gene.
- ATP + H2CO3 + Holo-[carboxylase] -> ADP + Phosphate + H+ + Carboxybiotin-carboxyl-carrier protein in the cytosol_0. biotin-carboxyl-carrier-protein:carbon-dioxide ligase (ADP-forming) (EC 6.3.4.14), encoded by Aeromonas_bestiarum_S27_bc27__testmultiplegenomes.RAST.CDS.2127 and Aeromonas_bestiarum_S27_bc27__testmultiplegenomes.RAST.CDS.3391 and Aeromonas_bestiarum_S27_bc27__testmultiplegenomes.RAST.CDS.2128.
- Acetyl-CoA + Carboxybiotin-carboxyl-carrier protein -> Malonyl-CoA + Holo-[carboxylase] in the cytosol_0. Acetyl-CoA:carbon-dioxide ligase (ADP-forming) (EC 6.4.1.2), encoded by Aeromonas_bestiarum_S27_bc27__testmultiplegenomes.RAST.CDS.1249 and Aeromonas_bestiarum_S27_bc27__testmultiplegenomes.RAST.CDS.1875.
- NADH + 2 H+ + Riboflavin <-> NAD + Reduced riboflavin in the cytosol_0. reduced riboflavin NAD plus oxidoreductase (EC 1.5.1.30, 1.5.1.41), encoded by Aeromonas_bestiarum_S27_bc27__testmultiplegenomes.RAST.CDS.3161.
- NADP + Reduced riboflavin <-> NADPH + 2 H+ + Riboflavin in the cytosol_0. reduced-riboflavin:NADP+ oxidoreductase (EC 1.5.1.30, 1.5.1.41), encoded by Aeromonas_bestiarum_S27_bc27__testmultiplegenomes.RAST.CDS.3161.